Pathway: Nitrotoluene degradation - Thermoplasmatales archaeon BRNA1
KEGG pathway tar00633
Organism: Thermoplasmatales archaeon BRNA1 (Prokaryotes > Archaea > Thermoplasmatota > unclassified Thermoplasmatales)
Projected from a reference pathway through KEGG orthologs, so not all of it need apply to this organism.
Only part of this genome's gene assignments is listed here.
Class: Metabolism > Xenobiotics biodegradation and metabolism

[Reactions]
2,4-Diamino-6-nitrotoluene <=> 2,4-Diamino-6-hydroxylaminotoluene (R08034, EC 1.2.7.1). Catalysed by pyruvate ferredoxin oxidoreductase alpha subunit: TALC_01166; pyruvate ferredoxin oxidoreductase beta subunit: TALC_01165; pyruvate ferredoxin oxidoreductase delta subunit: TALC_01167; pyruvate ferredoxin oxidoreductase gamma subunit: TALC_01168.
